L-phenylalanine degradation in Falcunculus frontatus

Class: Amino-acid degradation. Proteins placed by automatic annotation (unreviewed entries).

Sub-pathway: acetoacetate and fumarate from L-phenylalanine
Step 1 of 6: phenylalanine 4-monooxygenase (EC 1.14.16.1). Genes: Pah (FALFRO_R13182, A0A7K6KY58)
  (6R)-L-erythro-5,6,7,8-tetrahydrobiopterin + L-phenylalanine + O2 = (4aS,6R)-4a-hydroxy-L-erythro-5,6,7,8-tetrahydrobiopterin + L-tyrosine [RHEA:20273]
Step 2 of 6: tyrosine transaminase (EC 2.6.1.5); aromatic-amino-acid transaminase (EC 2.6.1.57). Genes: Tat (FALFRO_R08465, A0A7K6LHH8)
  L-tyrosine + 2-oxoglutarate = 3-(4-hydroxyphenyl)pyruvate + L-glutamate [RHEA:15093]
Step 4 of 6: homogentisate 1,2-dioxygenase (EC 1.13.11.5). Genes: Hgd (FALFRO_R11021, A0A7K6KV47)
  homogentisate + O2 = 4-maleylacetoacetate + H(+) [RHEA:15449]
Step 5 of 6: maleylacetoacetate isomerase (EC 5.2.1.2); glutathione transferase (EC 2.5.1.18). Genes: Gstz1 (FALFRO_R14649, A0A7K6KZ53)
  4-maleylacetoacetate = 4-fumarylacetoacetate [RHEA:14817]
  RX + glutathione = an S-substituted glutathione + a halide anion + H(+) [RHEA:16437]
Step 6 of 6: fumarylacetoacetase (EC 3.7.1.2). Genes: Fah (FALFRO_R05579, A0A7K6L4Q5)
  4-fumarylacetoacetate + H2O = acetoacetate + fumarate + H(+) [RHEA:10244]
